Organism: Marinomonas posidonica IVIA-Po-181. Proteins placed by automatic annotation (unreviewed entries).

Sub-pathway: (S)-dihydroorotate from bicarbonate
Step 1 of 3: carbamoyl-phosphate synthase (glutamine-hydrolyzing) (EC 6.3.5.5); glutaminase (EC 3.5.1.2). Genes: carA (Mar181_0297, F6CXQ1)
  hydrogencarbonate + L-glutamine + 2 ATP + H2O = carbamoyl phosphate + L-glutamate + 2 ADP + phosphate + 2 H(+) [RHEA:18633]
  L-glutamine + H2O = L-glutamate + NH4(+) [RHEA:15889]
Step 1 of 3: carbamoyl-phosphate synthase (glutamine-hydrolyzing) (EC 6.3.5.5); carbamoyl-phosphate synthase (ammonia) (EC 6.3.4.16). Genes: carB (Mar181_0298, F6CXQ2)
  hydrogencarbonate + L-glutamine + 2 ATP + H2O = carbamoyl phosphate + L-glutamate + 2 ADP + phosphate + 2 H(+) [RHEA:18633]
  hydrogencarbonate + NH4(+) + 2 ATP = carbamoyl phosphate + 2 ADP + phosphate + 2 H(+) [RHEA:18029]
Step 2 of 3: aspartate carbamoyltransferase (EC 2.1.3.2). Genes: pyrB (Mar181_3064, F6CRY4)
  carbamoyl phosphate + L-aspartate = N-carbamoyl-L-aspartate + phosphate + H(+) [RHEA:20013]
Step 3 of 3: dihydroorotase (EC 3.5.2.3). Genes: pyrC (Mar181_1938, F6CSC2)
  (S)-dihydroorotate + H2O = N-carbamoyl-L-aspartate + H(+) [RHEA:24296]

Sub-pathway: orotate from (S)-dihydroorotate (quinone route)
Step 1 of 1: dihydroorotate dehydrogenase (quinone) (EC 1.3.5.2). Genes: pyrD (Mar181_2074, F6CTJ7)
  (S)-dihydroorotate + a quinone = orotate + a quinol [RHEA:30187]

Sub-pathway: UMP from orotate
Step 1 of 2: orotate phosphoribosyltransferase (EC 2.4.2.10). Genes: pyrE (Mar181_3039, F6D1H7)
  orotidine 5'-phosphate + diphosphate = orotate + 5-phospho-alpha-D-ribose 1-diphosphate [RHEA:10380]
Step 2 of 2: orotidine-5'-phosphate decarboxylase (EC 4.1.1.23). Genes: pyrF (Mar181_2546, F6CXG1)
  orotidine 5'-phosphate + H(+) = UMP + CO2 [RHEA:11596]

Pathway: UMP biosynthesis via de novo pathway (pyrimidine metabolism) in Marinomonas posidonica IVIA-Po-181.
